# Ticam1
Organism: Mus musculus (translated from human by orthology)
Identifier: Q80UF7
Protein name: TIR domain-containing adapter molecule 1

Regulation collected from pathway and interaction resources:
- Traf6 (TNF receptor-associated factor 6) activates Ticam1 [BioGRID, HINT, HPRD, InnateDB, Lit-BM-17, Macrophage, SIGNOR; PMID 15474016, 14530355, 14982987, 19795416, 20047764, 24812060, 14739303, 16281057, 25736436, 14751757, 15932500]
- Tbk1 (Serine/threonine-protein kinase TBK1) acts on Ticam1 [HINT, HPRD, InnateDB, IntAct, Macrophage, PhosphoPoint, PhosphoSite; PMID 14530355, 15841462, 19416887, 21903422, 14739303, 16281057, 19656901, 20200155, 20418377]
- Tlr3 (Toll-like receptor 3) activates Ticam1 [Cui2007, HINT, HPRD, InnateDB, KEGG, KEGG-MEDICUS, Macrophage, REACH, SPIKE, Wang; PMID 12539043, 14982987, 12471095, 14519765, 14751757, 15932500, 31818880, 16410796]
- Ticam2 (TIR domain-containing adapter molecule 2) activates Ticam1 [HINT, HPRD, InnateDB, KEGG, KEGG-MEDICUS, SIGNOR, SPIKE, Wang; PMID 12721283, 14519765, 24255114, 16410796, 17145710]
- Traf2 (TNF receptor-associated factor 2) activates Ticam1 [HINT, InnateDB, Lit-BM-17, SIGNOR; PMID 19795416, 20047764, 20418377, 14982987]
- Ikbke (Inhibitor of nuclear factor kappa-B kinase subunit epsilon) acts on Ticam1 [HPRD, InnateDB, PhosphoPoint; PMID 12692549, 14739303, 16281057]
- Tlr4 (Toll-like receptor 4) activates Ticam1 [Cui2007, InnateDB, KEGG, SIGNOR, Wang; PMID 14519765, 19656901, 22664090]
- Traf1 (TNF receptor-associated factor 1) inhibits Ticam1 [HINT, HPRD, InnateDB, Lit-BM-17, Wang; PMID 16323247, 19795416, 14982987]
- Sarm1 (NAD(+) hydrolase SARM1) inhibits (majority of sources) or activates Ticam1 [InnateDB, SIGNOR, Wang; PMID 16964262, 17667936]
- Tlr2 activates Ticam1 [HPRD, InnateDB, SIGNOR; PMID 12471095, 22664090]
- Ddx21 (Nucleolar RNA helicase 2) activates Ticam1 [SIGNOR; PMID 21703541]
- Pias4 (E3 SUMO-protein ligase PIAS4) inhibits Ticam1 [HPRD, InnateDB, SPIKE, Wang; PMID 15251447]
- Pik3ca (Phosphatidylinositol 4,5-bisphosphate 3-kinase catalytic subunit alpha isoform) activates Ticam1 [HPRD, InnateDB, Wang; PMID 15940673]
- Ripk3 (Receptor-interacting serine/threonine-protein kinase 3) acts on Ticam1 [HPRD, Macrophage, PhosphoPoint; PMID 15064760]
- Rnf216 (E3 ubiquitin-protein ligase RNF216) inhibits Ticam1 [SIGNOR; PMID 16968706]
- Tlr9 (Toll-like receptor 9) activates Ticam1 [SIGNOR; PMID 22664090]
- Tnfaip3 (Tumor necrosis factor alpha-induced protein 3) inhibits Ticam1 [HPRD, InnateDB, SPIKE, Wang; PMID 15474016]
- Tram1 (Translocating chain-associated membrane protein 1) activates Ticam1 [HPRD, KEGG; PMID 12721283]
- Traf6 (TNF receptor-associated factor 6) regulates transcription of Ticam1 [TRRUST; PMID 14530355, 20047764]
- Ar (Androgen receptor) regulates transcription of Ticam1 [HTRIdb; PMID 20610535]
- Sp1 represses transcription of Ticam1 [TRRUST, DoRothEA confidence D; PMID 14960149]
- Phosphorylation at Ser211 by Tbk1 [PhosphoSite]
- Binding partners, no direction known: Azi2 [HPRD, InnateDB; PMID 15611223, 17982077]; Irf7 [HPRD, InnateDB; PMID 14739303]; Mavs [HPRD, InnateDB; PMID 16153868]; Ticam1 [HINT, InnateDB; PMID 24311583, 18450748, 20200155, 20418377, 24255114]; Traf4 [HPRD, InnateDB; PMID 16052631]